Pathway: Teichoic acid biosynthesis - Solibacillus sp. R5-41
KEGG pathway sob00552
Organism: Solibacillus sp. R5-41 (Prokaryotes > Bacteria > Bacilli > Solibacillus)
Derived from the reference map by orthology, which does not show that the pathway is active here.
Class: Metabolism > Glycan biosynthesis and metabolism

[Reactions]
  di-trans,poly-cis-Undecaprenyl diphosphate => di-trans,poly-cis-Undecaprenyl phosphate. di-trans,poly-cis-Undecaprenyl diphosphate + H2O <=> di-trans,poly-cis-Undecaprenyl phosphate + Orthophosphate (R05627, EC 3.6.1.27). Catalysed by undecaprenyl-diphosphatase: CSE16_01695; undecaprenyl-diphosphatase: CSE16_19845.
  UDP-N-acetyl-D-glucosamine + di-trans,poly-cis-Undecaprenyl phosphate => N-Acetyl-alpha-D-glucosaminyl-diphospho-ditrans,octacis-undecaprenol. UDP-N-acetyl-D-glucosamine + di-trans,poly-cis-Undecaprenyl phosphate <=> N-Acetyl-alpha-D-glucosaminyl-diphospho-ditrans,octacis-undecaprenol + UMP (R12859, EC 2.7.8.33). Catalysed by UDP-GlcNAc:undecaprenyl-phosphate/decaprenyl-phosphate GlcNAc-1-phosphate transferase: CSE16_13760, CSE16_02900.
  N-Acetyl-alpha-D-glucosaminyl-diphospho-ditrans,octacis-undecaprenol + UDP-N-acetyl-D-mannosamine => N-Acetyl-beta-D-mannosaminyl-(1->4)-N-acetyl-alpha-D-glucosaminyl-diphospho-ditrans,octacis-undecaprenol. UDP-N-acetyl-D-mannosamine + N-Acetyl-alpha-D-glucosaminyl-diphospho-ditrans,octacis-undecaprenol <=> N-Acetyl-beta-D-mannosaminyl-(1->4)-N-acetyl-alpha-D-glucosaminyl-diphospho-ditrans,octacis-undecaprenol + UDP (R06129, EC 2.4.1.187). Catalysed by N-acetylglucosaminyldiphosphoundecaprenol N-acetyl-beta-D-mannosaminyltransferase: CSE16_02585, CSE16_12170.
  UDP-N-acetyl-alpha-D-glucosamine => UDP-2-acetamido-4-dehydro-2,6-dideoxyglucose. UDP-N-acetyl-alpha-D-glucosamine <=> UDP-2-acetamido-4-dehydro-2,6-dideoxyglucose + H2O (R10266, EC 4.2.1.135). Catalysed by UDP-N-acetylglucosamine 4,6-dehydratase: CSE16_04855, CSE16_02760.
  UDP-D-glucose + 1,2-Diacyl-sn-glycerol => beta-Glc-DAG. UDP-D-glucose + 1,2-Diacyl-sn-glycerol <=> UDP + beta-Glc-DAG (R12898, EC 2.4.1.315). Catalysed by processive 1,2-diacylglycerol beta-glucosyltransferase: CSE16_20055.
  UDP-D-glucose + beta-Glc-DAG => Glc2-DAG. UDP-D-glucose + beta-Glc-DAG <=> UDP + Glc2-DAG (R12899, EC 2.4.1.315). Catalysed by processive 1,2-diacylglycerol beta-glucosyltransferase: CSE16_20055.
  Phosphatidylglycerol + Glc2-DAG => GroP-Glc2DAG. Phosphatidylglycerol + Glc2-DAG <=> 1,2-Diacyl-sn-glycerol + GroP-Glc2DAG (R12900, EC 2.7.8.20). Catalysed by lipoteichoic acid synthase: CSE16_10790, CSE16_13920.
  Phosphatidylglycerol + GroP-Glc2DAG => Polyglycerolphosphate lipoteichoic acid. n Phosphatidylglycerol + GroP-Glc2DAG <=> n 1,2-Diacyl-sn-glycerol + Polyglycerolphosphate lipoteichoic acid (R12901). Catalysed by lipoteichoic acid synthase: CSE16_10790, CSE16_13920.
  Phosphatidylglycerol + GroP-Gal-Glc-DAG => Polyglycerolphosphate lipoteichoic acid. n Phosphatidylglycerol + GroP-Gal-Glc-DAG <=> n 1,2-Diacyl-sn-glycerol + Polyglycerolphosphate lipoteichoic acid (R12813). Catalysed by lipoteichoic acid synthase: CSE16_10790, CSE16_13920.

[Other genes on the map]
  CSE16_09410: transcriptional regulator [K01005; EC 2.7.8.-]
  CSE16_02905: transcriptional regulator [K01005; EC 2.7.8.-]
  CSE16_08540: transcriptional regulator [K01005; EC 2.7.8.-]
  CSE16_04825: LytR family transcriptional regulator [K01005; EC 2.7.8.-]
